Organism: Oropetium thomaeum
Source: PlantRegMap
Method: promoter motif matches that lie in conserved elements or pass the FunTFBS conservation filter

Targets with a functional binding site (FunTFBS) (16):
Oropetium_20150105_00991, Oropetium_20150105_01230, Oropetium_20150105_01428, Oropetium_20150105_07355, Oropetium_20150105_08899, Oropetium_20150105_09204, Oropetium_20150105_09893, Oropetium_20150105_10777, Oropetium_20150105_10818, Oropetium_20150105_11654, Oropetium_20150105_14603, Oropetium_20150105_14818, Oropetium_20150105_16506, Oropetium_20150105_19528, Oropetium_20150105_22861, Oropetium_20150105_27162

Targets with a motif in a conserved element (98):
Oropetium_20150105_01711 Oropetium_20150105_24449 Oropetium_20150105_02714 Oropetium_20150105_00414 Oropetium_20150105_15663 Oropetium_20150105_06343 Oropetium_20150105_01202 Oropetium_20150105_04106 Oropetium_20150105_00935 Oropetium_20150105_06997 Oropetium_20150105_25494 Oropetium_20150105_19977 Oropetium_20150105_11182 Oropetium_20150105_02346 Oropetium_20150105_05428 Oropetium_20150105_05928 Oropetium_20150105_20744 Oropetium_20150105_00077 Oropetium_20150105_14255 Oropetium_20150105_15161 Oropetium_20150105_09424 Oropetium_20150105_14889 Oropetium_20150105_01247 Oropetium_20150105_09261 Oropetium_20150105_25951
Oropetium_20150105_12810 Oropetium_20150105_01785 Oropetium_20150105_28362 Oropetium_20150105_12299 Oropetium_20150105_15925 Oropetium_20150105_02224 Oropetium_20150105_07965 Oropetium_20150105_19293 Oropetium_20150105_28331 Oropetium_20150105_00993 Oropetium_20150105_17722 Oropetium_20150105_26915 Oropetium_20150105_12856 Oropetium_20150105_06003 Oropetium_20150105_20745 Oropetium_20150105_17804 Oropetium_20150105_02230 Oropetium_20150105_05929 Oropetium_20150105_20552 Oropetium_20150105_17107 Oropetium_20150105_27456 Oropetium_20150105_18481 Oropetium_20150105_11857 Oropetium_20150105_15877 Oropetium_20150105_09581
Oropetium_20150105_16688 Oropetium_20150105_00271 Oropetium_20150105_26377 Oropetium_20150105_05443 Oropetium_20150105_06950 Oropetium_20150105_18369 Oropetium_20150105_03010 Oropetium_20150105_03892 Oropetium_20150105_13880 Oropetium_20150105_08109 Oropetium_20150105_08002 Oropetium_20150105_27751 Oropetium_20150105_18006 Oropetium_20150105_20937 Oropetium_20150105_19413 Oropetium_20150105_07000 Oropetium_20150105_23270 Oropetium_20150105_04105 Oropetium_20150105_15889 Oropetium_20150105_16887 Oropetium_20150105_03346 Oropetium_20150105_19792 Oropetium_20150105_28330 Oropetium_20150105_05673 Oropetium_20150105_05758
Oropetium_20150105_13079 Oropetium_20150105_02805 Oropetium_20150105_11405 Oropetium_20150105_12352 Oropetium_20150105_19462 Oropetium_20150105_01558 Oropetium_20150105_02917 Oropetium_20150105_13986 Oropetium_20150105_08266 Oropetium_20150105_28267 Oropetium_20150105_13185 Oropetium_20150105_20748 Oropetium_20150105_13826 Oropetium_20150105_25143 Oropetium_20150105_25689 Oropetium_20150105_11474 Oropetium_20150105_21084 Oropetium_20150105_21687 Oropetium_20150105_16775 Oropetium_20150105_26488 Oropetium_20150105_26780 Oropetium_20150105_22604 Oropetium_20150105_10168

Regulon: Oropetium_20150105_20341 targets
